MapMan bin: Cell cycle organisation > mitosis and meiosis > sister chromatid separation > spindle assembly checkpoint machinery > mitotic checkpoint kinase (MPS1)
Species: Brachypodium distachyon
Database: MapMan bin assignment (PLAZA 5.0)
Identifier: 13.3.4.5.6
Parent bin: Cell cycle organisation > mitosis and meiosis > sister chromatid separation > spindle assembly checkpoint machinery

Genes assigned to this bin (1):
- LOC100831083 (mitogen-activated protein kinase kinase kinase 1)
